KBase model GCF_000499765.1: Pyrimidine metabolism
Organism: Methanobacterium sp. MB1
28 reactions and 24 genes.
The model file names no subsystems; reactions are grouped by the subsystem or pathway that their identifiers have in BiGG, VMH, KEGG or MetaCyc, so a group may be only a fragment of its pathway.

reaction | equation | compartment | EC | gene rule | PMID
ATP:CMP phosphotransferase | ATP + CMP + H+ <=> ADP + CDP | cytosol | 2.7.4.14, 2.7.4.25 | MBMB1_RS03810 | -
ATP:CDP phosphotransferase | ATP + CDP <=> ADP + CTP | cytosol | 2.7.4.6 | MBMB1_RS06670 | -
2'-Deoxyuridine 5'-triphosphate:oxydized-thioredoxin 2'-oxidoreductase | CTP + trdrd => H2O + dCTP + trdox | cytosol | 1.17.4.2 | MBMB1_RS00385 | -
ATP:dCDP phosphotransferase | ATP + dCDP <=> ADP + dCTP | cytosol | 2.7.4.6 | MBMB1_RS06670 | -
dCTP aminohydrolase | H2O + H+ + dCTP => NH3 + dUTP | cytosol | 3.5.4.13 | MBMB1_RS06390 | -
ATP:dUDP phosphotransferase | ATP + dUDP <=> ADP + dUTP | cytosol | 2.7.4.6 | MBMB1_RS06670 | -
dUTP nucleotidohydrolase | H2O + dUTP => PPi + 2 H+ + dUMP | cytosol | 3.6.1.19, 3.6.1.23 | MBMB1_RS07135 | -
2'-Deoxyuridine 5'-monophosphate phosphohydrolase | H2O + dUMP => Phosphate + Deoxyuridine | cytosol | 3.1.3.5 | MBMB1_RS09990 | -
5,10-Methylenetetrahydrofolate:dUMP C-methyltransferase | 5-10-Methylenetetrahydrofolate + dUMP => dTMP + Dihydrofolate | cytosol | 2.1.1.45 | MBMB1_RS02570 and MBMB1_RS03960 | -
ATP:dTMP phosphotransferase | ATP + H+ + dTMP <=> ADP + dTDP | cytosol | 2.7.4.12, 2.7.4.13, 2.7.4.9 | MBMB1_RS07290 and MBMB1_RS07280 | -
ATP:dTDP phosphotransferase | ATP + dTDP <=> ADP + TTP | cytosol | 2.7.4.6 | MBMB1_RS06670 | -
NADPH:oxidized-thioredoxin oxidoreductase | NADPH + H+ + trdox <=> NADP + trdrd | cytosol | 1.6.4.5, 1.8.1.9 | MBMB1_RS00900 | -
2'-Deoxyuridine 5'-triphosphate:oxydized-thioredoxin 2'-oxidoreductase | UTP + trdrd => H2O + dUTP + trdox | cytosol | 1.17.4.2 | MBMB1_RS00385 | -
UTP:ammonia ligase(ADP-forming) | ATP + NH3 + UTP <=> ADP + Phosphate + CTP + 2 H+ | cytosol | 6.3.4.2 | MBMB1_RS05650 | -
CTP aminohydrolase | H2O + CTP + H+ => NH3 + UTP | cytosol | 3.5.4.13 | MBMB1_RS06390 | -
UTP:L-glutamine amido-ligase (ADP-forming) | H2O + ATP + L-Glutamine + UTP => ADP + Phosphate + L-Glutamate + CTP + 2 H+ | cytosol | 6.3.4.2 | MBMB1_RS05650 | -
ATP:UDP phosphotransferase | ATP + UDP <=> ADP + UTP | cytosol | 2.7.4.6 | MBMB1_RS06670 | -
ATP:dCMP phosphotransferase | ATP + H+ + dCMP <=> ADP + dCDP | cytosol | 2.7.4.14, 2.7.4.25 | MBMB1_RS03810 | -
Cytosine aminohydrolase | H2O + H+ + Cytosine => NH3 + Uracil | cytosol | 3.5.4.1 | MBMB1_RS01935 and MBMB1_RS00420 | -
uracil hydro-lyase (adding D-ribose 5-phosphate;pseudouridine-5'-phosphate-forming) | Uracil + ribose-5-phosphate => H2O + Pseudouridine 5'-phosphate | cytosol | 3.2.-.-, 4.2.1.70 | MBMB1_RS03285 | -
UMP:diphosphate phospho-alpha-D-ribosyltransferase | Uracil + PRPP => PPi + H+ + UMP | cytosol | 2.4.2.9 | MBMB1_RS08000 | -
Orotidine-5'-phosphate:diphosphate phospho-alpha-D-ribosyl-transferase | PRPP + Orotate => PPi + H+ + Orotidylic acid | cytosol | 2.4.2.10 | MBMB1_RS06260 | -
orotidine-5'-phosphate carboxy-lyase (UMP-forming) | H+ + Orotidylic acid => CO2 + UMP | cytosol | 4.1.1.23 | MBMB1_RS03150 | -
(S)-Dihydroorotate amidohydrolase | H2O + S-Dihydroorotate <=> H+ + N-Carbamoyl-L-aspartate | cytosol | 3.5.2.3 | MBMB1_RS08050 | -
ITP:cytidine 5'-phosphotransferase | ITP + Cytidine <=> CMP + H+ + IDP | cytosol | 2.7.1.48 | MBMB1_RS03810 | -
5-Methylcytosine aminohydrolase | H2O + H+ + 5-Methylcytosine => NH3 + Thymine | cytosol | 3.5.4.1 | MBMB1_RS01935 and MBMB1_RS00420 | -
hydrogen-carbonate:L-glutamine amido-ligase (ADP-forming, carbamate-phosphorylating) | H2O + 2 ATP + L-Glutamine + H2CO3 => 2 ADP + Phosphate + L-Glutamate + 2 H+ + Carbamoylphosphate | cytosol | 6.3.5.5 | MBMB1_RS02230 and MBMB1_RS07825 and MBMB1_RS02235 | -
Carbamoyl-phosphate:L-aspartate carbamoyltransferase | L-Aspartate + Carbamoylphosphate => Phosphate + H+ + N-Carbamoyl-L-aspartate | cytosol | 2.1.3.2 | MBMB1_RS09895 or MBMB1_RS04140 | -

Genes: MBMB1_RS03810, MBMB1_RS06670, MBMB1_RS00385, MBMB1_RS03150, MBMB1_RS01935, MBMB1_RS00420, MBMB1_RS06260, MBMB1_RS08050, MBMB1_RS03285, MBMB1_RS08000, MBMB1_RS05650, MBMB1_RS09895, MBMB1_RS04140, MBMB1_RS06390, MBMB1_RS02230, MBMB1_RS07825, MBMB1_RS02235, MBMB1_RS09990, MBMB1_RS07135, MBMB1_RS07290, MBMB1_RS07280, MBMB1_RS00900, MBMB1_RS02570, MBMB1_RS03960